MapMan bin: Cytoskeleton organisation > microtubular network > microtubule dynamics > microtubule (MT) plus-end-tracking > MT plus-end-tracking protein (GPT)
Species: Arabidopsis thaliana
Database: MapMan bin assignment (PLAZA 5.0)
Identifier: 20.1.5.1.2
Parent bin: Cytoskeleton organisation > microtubular network > microtubule dynamics > microtubule (MT) plus-end-tracking

Genes assigned to this bin (2):
- AT2G37070 (TRIO/F-actin-binding protein)
- AT3G53320 (mediator of RNA polymerase II transcription subunit-like protein)
